Organism: Spirodela polyrhiza
Source: MapMan bin assignment (PLAZA 5.0)

Genes assigned to this bin (2):
- Spipo15G0048500
- Spipo15G0048600

MapMan bin: RNA biosynthesis > RNA polymerase I-dependent transcription > transcription initiation factor (CCG/MEE12)
Identifier: 15.2.3
Parent bin: RNA biosynthesis > RNA polymerase I-dependent transcription
